Phenylalanine metabolism - Marinitoga sp. 1137
KEGG pathway marn00360
Organism: Marinitoga sp. 1137 (Prokaryotes > Bacteria > Thermotogota > Marinitoga)
The steps and any description are KEGG's general ones. This genome's genes are matched to them by orthology.
Only part of this genome's gene assignments is listed here.
Class: Metabolism > Amino acid metabolism

Reactions:
- (3S)-3-Hydroxyadipyl-CoA => 3-Oxoadipyl-CoA. (3S)-3-Hydroxyadipyl-CoA + NAD+ <=> 3-Oxoadipyl-CoA + NADH + H+ (R06941, EC 1.1.1.157, 1.1.1.35). Catalysed by 3-hydroxyacyl-CoA dehydrogenase: LN42_03005.
- Phenylpyruvate <=> L-Phenylalanine. L-Phenylalanine + 2-Oxoglutarate <=> Phenylpyruvate + L-Glutamate (R00694, EC 2.6.1.1). Catalysed by aspartate aminotransferase: LN42_00175, LN42_10225.
